Organism: Nicotiana attenuata

Inferred computationally, by protein orthology, from the curated rice pathway; names of forms and residue numbers follow that pathway's proteins.

Steps:

(1) 2'-hydroxypseudobaptigenin+NADPH->(-)-sophorol+NADP+
Inputs: 2'-hydroxypseudobaptigenin + NADPH
Outputs: (-)-sophorol + NADP+
Compartment: cytosol
Enzyme or catalyst: Homologues of isoflavone reductase homolog IRL (LOC_OS01G01650.1), 2'-hydroxyisoflavone reductase activity (EC 1.3.1.45)
Where:
  Homologues of isoflavone reductase homolog IRL (LOC_OS01G01650.1) = any of ALL12_0, ALL12_1, ALL12_2, LOC109215829, LOC109206509

Genes (5): ALL12_0, ALL12_1, ALL12_2, LOC109206509, LOC109215829

These steps make up the pathway: Maackiain biosynthesis
Plant Reactome R-NAT-1119395

Parent pathway: Secondary metabolism